Taurine biosynthesis in Salmo trutta

Class: Organosulfur biosynthesis. Proteins placed by automatic annotation (unreviewed entries).

Sub-pathway: hypotaurine from L-cysteine
Step 1 of 2: cysteine dioxygenase (EC 1.13.11.20). Genes: CDO1 (A0A673YPJ3)
  L-cysteine + O2 = 3-sulfino-L-alanine + H(+) [RHEA:20441]
